Protein glycosylation in Pyrobaculum ferrireducens

Class: Protein modification. Proteins placed by automatic annotation (unreviewed entries).

Other members. Genes: P186_1486 (G7VEU3)
